Organism: Solanum lycopersicum
Source: MapMan bin assignment (MapMan store resource 539)

Plastidial/nuclear pathway (4):
- adc1 (arginine decarboxylase)
- CPA (beta-alanine synthase)
- LOC101267493 (agmatine deiminase)
- Solyc01g110440

Cytosolic pathway (3):
- LOC101255673 (ornithine decarboxylase-like)
- LOC101265415 (ornithine decarboxylase-like)
- ODC (ornithine decarboxylase)

MapMan bin: Polyamine metabolism > putrescine biosynthesis
Identifier: 8.1
Parent bin: Polyamine metabolism
Child terms with annotated genes: Polyamine metabolism > putrescine biosynthesis > plastidial/nuclear pathway (4); Polyamine metabolism > putrescine biosynthesis > cytosolic pathway (3)
